# Huntington disease - Moschus berezovskii (Chinese forest musk deer)
KEGG pathway mbez05016
Organism: Moschus berezovskii (Chinese forest musk deer) (Eukaryotes > Animals > Mammals > Artiodactyla)
Projected from a reference pathway through KEGG orthologs, so not all of it need apply to this organism.
Class: Human Diseases > Neurodegenerative disease

## Interactions and regulation (reference wiring, genes placed by orthology)
* HTT has lost its interaction with REST/129561816 [REST].
* The complex of REST/129561816 [REST] + RCOR1 + SIN3A + HDAC1 group (HDAC1, HDAC2, 129540795 [HDAC1_2], 129547056 [HDAC1_2], 129554506 [HDAC1_2], 129555979 [HDAC1_2], 129563241 [HDAC1_2]) represses expression of BDNF.
* HTT has lost its interaction with the complex of CLTA/CLTB/CLTC + AP2A1 group (AP2A1, AP2A2, AP2B1, AP2M1, AP2S1) + HIP1.
* HTT activates MAPK8/MAPK9/MAPK10.
* MAPK8/MAPK9/MAPK10 inhibits KIF5A group (KIF5A, KIF5C, KIF5B, KLC4, KLC3, KLC2, KLC1) by phosphorylation.
* HTT has lost its interaction with HIP1.
* The complex of HIP1 + IFT57 + CASP8 activates CASP3.
* The complex of CREB1 group (CREB1, CREB3L4, CREB3L2, CREB3L1, CREB3, CREB3L3, CREB5) + HTT + TAF4B/TAF4 has lost its interaction with PPARGC1A.
* PPARGC1A has lost its interaction with TFAM, NRF1, SOD1, SOD2 and GPX7 group (GPX7, GPX6, GPX5, GPX1, GPX8, GPX3, GPX2, 129556219 [gpx]).
* HTT inhibits STX1A.
* STX1A inhibits CACNA1B.
* The complex of HTT + TP53 induces expression of BAX and BBC3.
* L-Glutamate activates GRM5, GRIN1/GRIN2B and GRIA1 group (GRIA1, GRIA2, GRIA3, GRIA4).
* GRM5 activates GNAQ.
* GNAQ activates PLCB3 group (PLCB3, PLCB4, PLCB1, PLCB2).
* PLCB3 group activates D-myo-Inositol 1,4,5-trisphosphate.
* D-myo-Inositol 1,4,5-trisphosphate activates ITPR1.
* DLG4 activates GRIN1/GRIN2B.
* Calcium cation activates TGM2.
* HTT activates ITPR1.
* HTT inhibits SDHA group (SDHA, SDHB, SDHC, SDHD, 129551518 [SDHD]) and UQCRFS1 group (UQCRFS1, CYTB, CYC1, UQCRC1, UQCRC2, UQCRH, UQCRB, UQCRQ, 129538687 [QCR7], 129538008 [QCR8]).
* HTT indirectly inhibits KCNJ10.
* The complex of ERN1 + TRAF2 activates MAP3K5.
* MAP3K5 activates MAP2K7.
* MAP2K7 activates MAPK8/MAPK9/MAPK10 by phosphorylation.
* HTT activates MAP3K10.
* HTT inhibits the complex of PSMA6 group (PSMA6, PSMA2, PSMA4, PSMA8, PSMA7, PSMA5, PSMA1, PSMA3, PSMB6, PSMB7, PSMB3, PSMB2, PSMB5, PSMB1, PSMB4, 129562506 [PSMA3]) + PSMC2 group (PSMC2, PSMC1, PSMC4, PSMC6, PSMC3, PSMC5, PSMD2, PSMD1, PSMD3, PSMD9, PSMD12, PSMD11, PSMD6, PSMD7, PSMD13, PSMD14, PSMD8, ADRM1, 129548374 [PSMD4], 129549582 [PSMD4]).
* MAP3K10 activates MAP2K7 by phosphorylation.
* CYCS/129536239 [CYC]/129538389 [CYC] activates CASP9.
* CASP9 activates CASP3.
* APAF1 activates CASP9.
* MTOR inhibits the complex of ULK1/ULK2 + ATG13 + RB1CC1 + ATG101 by phosphorylation.
* AMBRA1 activates BECN1 group (BECN1, BECN2, 129540359 [BECN], 129550493 [BECN], 129552091 [BECN]) by phosphorylation.
* HTT inhibits BECN1 group.
* ATG2A/ATG2B binds WIPI1/WIPI2.
* RB1CC1 activates the complex of BECN1 group + PIK3R4 + NRBF2 + PIK3C3 + ATG14 by phosphorylation.
* The complex of BECN1 group + PIK3R4 + NRBF2 + PIK3C3 + ATG14 activates 1-Phosphatidyl-1D-myo-inositol 3-phosphate.
* 1-Phosphatidyl-1D-myo-inositol 3-phosphate activates WIPI1/WIPI2.

## Genes
* SDHA (129553417): succinate dehydrogenase [ubiquinone] flavoprotein subunit, mitochondrial [K00234; EC 1.3.5.1]
* SDHB (129537568): succinate dehydrogenase [ubiquinone] iron-sulfur subunit, mitochondrial [K00235; EC 1.3.5.1]
* SDHC (129540820): succinate dehydrogenase cytochrome b560 subunit, mitochondrial [K00236]
* 129551518: succinate dehydrogenase [ubiquinone] cytochrome b small subunit, mitochondrial-like [K00237]
* SDHD (129554330): succinate dehydrogenase [ubiquinone] cytochrome b small subunit, mitochondrial [K00237]
* UQCRFS1 (129547289): cytochrome b-c1 complex subunit Rieske, mitochondrial [K00411; EC 7.1.1.8]
* CYTB (7872554): cytochrome b [K00412]
* CYC1 (129560239): cytochrome c1, heme protein, mitochondrial [K00413]
* UQCRC1 (129547809): cytochrome b-c1 complex subunit 1, mitochondrial [K00414]
* UQCRC2 (129545439): cytochrome b-c1 complex subunit 2, mitochondrial [K00415]
* UQCRH (129541300): cytochrome b-c1 complex subunit 6, mitochondrial [K00416]
* 129538687: cytochrome b-c1 complex subunit 7-like [K00417]
* UQCRB (129559837): cytochrome b-c1 complex subunit 7 [K00417]
* 129538008: cytochrome b-c1 complex subunit 8-like [K00418]
* UQCRQ (129559505): cytochrome b-c1 complex subunit 8 [K00418]
* GPX7 (129541509): glutathione peroxidase 7 isoform X1 [K00432; EC 1.11.1.9]
* GPX6 (129543823): glutathione peroxidase 6 [K00432; EC 1.11.1.9]
* GPX5 (129543824): epididymal secretory glutathione peroxidase [K00432; EC 1.11.1.9]
* GPX1 (129547837): glutathione peroxidase 1 [K00432; EC 1.11.1.9]
* GPX8 (129553259): probable glutathione peroxidase 8 [K00432; EC 1.11.1.9]
* 129556219: LOW QUALITY PROTEIN: glutathione peroxidase 1-like [K00432; EC 1.11.1.9]
* GPX3 (129558051): glutathione peroxidase 3 [K00432; EC 1.11.1.9]
* GPX2 (129562904): glutathione peroxidase 2 [K00432; EC 1.11.1.9]
* PIK3C3 (129549677): phosphatidylinositol 3-kinase catalytic subunit type 3 [K00914; EC 2.7.1.137]
* APAF1 (129535887): apoptotic protease-activating factor 1 isoform X1 [K02084]
* ATP8 (7872546): ATP synthase F0 subunit 8 [K02125]
* ATP6 (7872547): ATP synthase F0 subunit 6 [K02126]
* 129536251: LOW QUALITY PROTEIN: ATP synthase F(0) complex subunit B1, mitochondrial-like [K02127]
* ATP5PB (129541042): ATP synthase F(0) complex subunit B1, mitochondrial [K02127]
* ATP5MC2 (129536222): ATP synthase F(0) complex subunit C2, mitochondrial [K02128]
* ATP5MC3 (129538226): ATP synthase F(0) complex subunit C3, mitochondrial [K02128]
* ATP5MC1 (129544287): ATP synthase F(0) complex subunit C1, mitochondrial [K02128]
* ATP5F1A (129549821): ATP synthase subunit alpha, mitochondrial [K02132]
* ATP5F1B (129535664): ATP synthase subunit beta, mitochondrial [K02133; EC 7.1.2.2]
* 129549267: LOW QUALITY PROTEIN: ATP synthase subunit beta, mitochondrial-like [K02133; EC 7.1.2.2]
* ATP5F1D (129558473): ATP synthase subunit delta, mitochondrial [K02134]
* ATP5F1C (129556910): ATP synthase subunit gamma, mitochondrial isoform X1 [K02136]
* ATP5PO (129552488): ATP synthase subunit O, mitochondrial [K02137]
* ATP5PD (129544741): ATP synthase subunit d, mitochondrial [K02138]
* 129545120: ATP synthase subunit d, mitochondrial-like [K02138]
* 129548151: ATP synthase subunit d, mitochondrial-like [K02138]
* BAX (129546572): apoptosis regulator BAX isoform X1 [K02159]
* CASP3 (129549305): caspase-3 [K02187; EC 3.4.22.56]
* COX1 (7872544): cytochrome c oxidase subunit I [K02256; EC 7.1.1.9]
* COX2 (7872545): cytochrome c oxidase subunit II [K02261]
* COX3 (7872548): cytochrome c oxidase subunit III [K02262]
* COX4I1 (129547198): cytochrome c oxidase subunit 4 isoform 1, mitochondrial [K02263]
* COX4I2 (129562077): cytochrome c oxidase subunit 4 isoform 2, mitochondrial [K02263]
* 129539072: cytochrome c oxidase subunit 5A, mitochondrial-like [K02264]
* COX5A (129550450): cytochrome c oxidase subunit 5A, mitochondrial [K02264]
* COX5B (129539786): cytochrome c oxidase subunit 5B, mitochondrial [K02265]
* COX6A1 (129542288): cytochrome c oxidase subunit 6A1, mitochondrial [K02266]
* COX6A2 (129545568): cytochrome c oxidase subunit 6A2, mitochondrial [K02266]
* 129539783: cytochrome c oxidase subunit 6B1-like [K02267]
* COX6B2 (129546050): cytochrome c oxidase subunit 6B2 [K02267]
* COX6B1 (129546145): cytochrome c oxidase subunit 6B1 [K02267]
* COX6C (129559906): cytochrome c oxidase subunit 6C [K02268]
* 129537105: cytochrome c oxidase subunit 7A-related protein, mitochondrial [K02270]
* COX7A1 (129546136): cytochrome c oxidase subunit 7A1, mitochondrial [K02270]
* COX7A2 (129560985): cytochrome c oxidase subunit 7A2, mitochondrial [K02270]
* COX7B (129534867): cytochrome c oxidase subunit 7B, mitochondrial [K02271]
* COX8C (129550158): cytochrome c oxidase subunit 8C, mitochondrial [K02273]
* PSMA1 (129554486): proteasome subunit alpha type-1 [K02725; EC 3.4.25.1]
* PSMA2 (129552575): proteasome subunit alpha type-2 [K02726; EC 3.4.25.1]
* PSMA3 (129562420): proteasome subunit alpha type-3 isoform X1 [K02727; EC 3.4.25.1]
* 129562506: proteasome subunit alpha type-3-like [K02727; EC 3.4.25.1]
* PSMA4 (129550408): proteasome subunit alpha type-4 [K02728; EC 3.4.25.1]
* PSMA5 (129541114): proteasome subunit alpha type-5 [K02729; EC 3.4.25.1]
* PSMA6 (129550517): proteasome subunit alpha type-6 [K02730; EC 3.4.25.1]
* PSMA8 (129549718): proteasome subunit alpha-type 8 [K02731; EC 3.4.25.1]
* PSMA7 (129561363): proteasome subunit alpha type-7 [K02731; EC 3.4.25.1]
* PSMB1 (129560868): proteasome subunit beta type-1 [K02732; EC 3.4.25.1]
* PSMB2 (129540914): proteasome subunit beta type-2 [K02734; EC 3.4.25.1]
* PSMB3 (129544336): proteasome subunit beta type-3 [K02735; EC 3.4.25.1]
* PSMB4 (129540647): proteasome subunit beta type-4 [K02736; EC 3.4.25.1]
* PSMB5 (129562452): proteasome subunit beta type-5 [K02737; EC 3.4.25.1]
* PSMB6 (129537072): proteasome subunit beta type-6 [K02738; EC 3.4.25.1]
* PSMB7 (129539899): proteasome subunit beta type-7 [K02739; EC 3.4.25.1]
* 129538329: LOW QUALITY PROTEIN: DNA-directed RNA polymerase II subunit RPB1-like [K03006; EC 2.7.7.6]
* POLR2A (129542932): LOW QUALITY PROTEIN: DNA-directed RNA polymerase II subunit RPB1 [K03006; EC 2.7.7.6]
* POLR2L (129548621): DNA-directed RNA polymerases I, II, and III subunit RPABC5 [K03007]
* POLR2J (129545647): DNA-directed RNA polymerase II subunit RPB11-a [K03008]
* POLR2B (129562022): DNA-directed RNA polymerase II subunit RPB2 [K03010; EC 2.7.7.6]
* POLR2C (129547075): DNA-directed RNA polymerase II subunit RPB3 [K03011]
* POLR2D (129538467): DNA-directed RNA polymerase II subunit RPB4 [K03012]
* POLR2E (129558273): DNA-directed RNA polymerases I, II, and III subunit RPABC1 [K03013]
* POLR2F (129536589): DNA-directed RNA polymerases I, II, and III subunit RPABC2 [K03014]
* POLR2G (129548850): DNA-directed RNA polymerase II subunit RPB7 [K03015]
* 129562947: DNA-directed RNA polymerase II subunit RPB7-like [K03015]
* POLR2H (129545216): DNA-directed RNA polymerases I, II, and III subunit RPABC3 [K03016]
* POLR2I (129546137): DNA-directed RNA polymerase II subunit RPB9 [K03017]
* PSMD2 (129545229): 26S proteasome non-ATPase regulatory subunit 2 [K03028]
* 129548374: 26S proteasome regulatory subunit N10 [K03029]
* 129549582: 26S proteasome regulatory subunit N10 [K03029]
* PSMD14 (129537555): 26S proteasome non-ATPase regulatory subunit 14 [K03030]
* PSMD8 (129546868): 26S proteasome non-ATPase regulatory subunit 8 [K03031]
* PSMD1 (129538585): 26S proteasome non-ATPase regulatory subunit 1 [K03032]
* PSMD3 (129544367): 26S proteasome non-ATPase regulatory subunit 3 [K03033]
* PSMD12 (129544562): 26S proteasome non-ATPase regulatory subunit 12 [K03035]
* PSMD11 (129540095): 26S proteasome non-ATPase regulatory subunit 11 [K03036]
* PSMD6 (129547987): 26S proteasome non-ATPase regulatory subunit 6 [K03037]
* PSMD7 (129546950): 26S proteasome non-ATPase regulatory subunit 7 [K03038]
* PSMD13 (129548583): 26S proteasome non-ATPase regulatory subunit 13 [K03039]
* PSMC2 (129552369): 26S proteasome regulatory subunit 7 [K03061]
* PSMC1 (129562511): 26S proteasome regulatory subunit 4 [K03062]
* PSMC4 (129546821): 26S proteasome regulatory subunit 6B [K03063]
* PSMC6 (129562650): 26S proteasome regulatory subunit 10B [K03064]
* PSMC3 (129554823): 26S proteasome regulatory subunit 6A [K03065]
* PSMC5 (129544542): 26S proteasome regulatory subunit 8 isoform X1 [K03066]
* 129539720: TATA-box-binding protein-like [K03120]
* TBPL1 (129560719): TATA box-binding protein-like 1 [K03120]
* TBP (129560866): TATA-box-binding protein [K03120]
* TBPL2 (129563183): TATA box-binding protein-like 2 [K03120]
* TAF4B (129549717): transcription initiation factor TFIID subunit 4 [K03129]
* TAF4 (129561395): transcription initiation factor TFIID subunit 4 [K03129]
* TRAF2 (129539173): TNF receptor-associated factor 2 isoform X1 [K03173; EC 2.3.2.27]
* ND1 (7872555): NADH dehydrogenase subunit 1 [K03878; EC 7.1.1.2]
* ND2 (7872543): NADH dehydrogenase subunit 2 [K03879; EC 7.1.1.2]
* ND3 (7872549): NADH dehydrogenase subunit 3 [K03880; EC 7.1.1.2]
* ND4 (7872551): NADH dehydrogenase subunit 4 [K03881; EC 7.1.1.2]
* ND4L (7872550): NADH dehydrogenase subunit 4L [K03882; EC 7.1.1.2]
* ND5 (7872552): NADH dehydrogenase subunit 5 [K03883; EC 7.1.1.2]
* ND6 (7872553): NADH dehydrogenase subunit 6 [K03884; EC 7.1.1.2]
* NDUFS1 (129537781): NADH-ubiquinone oxidoreductase 75 kDa subunit, mitochondrial [K03934; EC 7.1.1.2]
* NDUFS2 (129541195): NADH dehydrogenase [ubiquinone] iron-sulfur protein 2, mitochondrial [K03935; EC 7.1.1.2]
* NDUFS3 (129554830): NADH dehydrogenase [ubiquinone] iron-sulfur protein 3, mitochondrial [K03936; EC 7.1.1.2]
* NDUFS4 (129553266): NADH dehydrogenase [ubiquinone] iron-sulfur protein 4, mitochondrial [K03937]
* NDUFS5 (129541431): NADH dehydrogenase [ubiquinone] iron-sulfur protein 5 [K03938]
* NDUFS6 (129553392): NADH dehydrogenase [ubiquinone] iron-sulfur protein 6, mitochondrial [K03939]
* NDUFS7 (129558789): NADH dehydrogenase [ubiquinone] iron-sulfur protein 7, mitochondrial isoform X1 [K03940; EC 7.1.1.2]
* NDUFS8 (129548680): NADH dehydrogenase [ubiquinone] iron-sulfur protein 8, mitochondrial isoform X1 [K03941; EC 7.1.1.2]
* NDUFV1 (129548685): NADH dehydrogenase [ubiquinone] flavoprotein 1, mitochondrial [K03942; EC 7.1.1.2]
* NDUFV2 (129549785): NADH dehydrogenase [ubiquinone] flavoprotein 2, mitochondrial [K03943; EC 7.1.1.2]
* NDUFV3 (129548146): NADH dehydrogenase [ubiquinone] flavoprotein 3, mitochondrial isoform X1 [K03944]
* NDUFA2 (129559361): NADH dehydrogenase [ubiquinone] 1 alpha subcomplex subunit 2 [K03946]
* NDUFA3 (129546048): NADH dehydrogenase [ubiquinone] 1 alpha subcomplex subunit 3 isoform X1 [K03947]
* COXFA4L2 (129536721): NADH dehydrogenase [ubiquinone] 1 alpha subcomplex subunit 4-like 2 [K03948]
* 129536909: cytochrome c oxidase subunit NDUFA4-like [K03948]
* COXFA4 (129552258): cytochrome c oxidase subunit NDUFA4 [K03948]
* NDUFA5 (129552607): NADH dehydrogenase [ubiquinone] 1 alpha subcomplex subunit 5 [K03949]
* 129557319: NADH dehydrogenase [ubiquinone] 1 alpha subcomplex subunit 5-like [K03949]
* NDUFA6 (129536257): NADH dehydrogenase [ubiquinone] 1 alpha subcomplex subunit 6 [K03950]
* NDUFA7 (129558629): NADH dehydrogenase [ubiquinone] 1 alpha subcomplex subunit 7 [K03951]
* NDUFA8 (129539677): NADH dehydrogenase [ubiquinone] 1 alpha subcomplex subunit 8 [K03952]
* NDUFA9 (129536388): NADH dehydrogenase [ubiquinone] 1 alpha subcomplex subunit 9, mitochondrial isoform X1 [K03953]
* NDUFA10 (129540843): NADH dehydrogenase [ubiquinone] 1 alpha subcomplex subunit 10, mitochondrial [K03954]
* NDUFAB1 (129545460): acyl carrier protein, mitochondrial [K03955]
* NDUFA11 (129559417): NADH dehydrogenase [ubiquinone] 1 alpha subcomplex subunit 11 [K03956]
* NDUFB2 (129552713): NADH dehydrogenase [ubiquinone] 1 beta subcomplex subunit 2, mitochondrial [K03958]
* NDUFB3 (129538372): NADH dehydrogenase [ubiquinone] 1 beta subcomplex subunit 3 [K03959]
* NDUFB4 (129562206): NADH dehydrogenase [ubiquinone] 1 beta subcomplex subunit 4 [K03960]
* NDUFB6 (129557517): NADH dehydrogenase [ubiquinone] 1 beta subcomplex subunit 6 [K03962]
* NDUFB7 (129558310): NADH dehydrogenase [ubiquinone] 1 beta subcomplex subunit 7 [K03963]
* 129538417: NADH dehydrogenase [ubiquinone] 1 beta subcomplex subunit 8, mitochondrial-like [K03964]
* NDUFB8 (129555441): NADH dehydrogenase [ubiquinone] 1 beta subcomplex subunit 8, mitochondrial [K03964]
* 129563161: NADH dehydrogenase [ubiquinone] 1 beta subcomplex subunit 8, mitochondrial-like [K03964]
* 129563333: NADH dehydrogenase [ubiquinone] 1 beta subcomplex subunit 8, mitochondrial-like [K03964]
* NDUFB9 (129539436): LOW QUALITY PROTEIN: NADH dehydrogenase [ubiquinone] 1 beta subcomplex subunit 9 [K03965]
* NDUFB10 (129545250): NADH dehydrogenase [ubiquinone] 1 beta subcomplex subunit 10 [K03966]
* NDUFC1 (129542435): NADH dehydrogenase [ubiquinone] 1 subunit C1, mitochondrial [K03967]
* NDUFC2 (129549039): NADH dehydrogenase [ubiquinone] 1 subunit C2 [K03968]
* BDNF (129554712): brain-derived neurotrophic factor [K04355]
* CASP8 (129538041): caspase-8 [K04398; EC 3.4.22.61]
* CASP9 (129551377): caspase-9 [K04399; EC 3.4.22.62]
* MAP3K10 (129546816): mitogen-activated protein kinase kinase kinase 10 [K04418; EC 2.7.11.25]
* MAP3K5 (129560696): mitogen-activated protein kinase kinase kinase 5 [K04426; EC 2.7.11.25]
* MAP2K7 (129558655): dual specificity mitogen-activated protein kinase kinase 7 isoform X1 [K04431; EC 2.7.12.2]
* MAPK8 (129555633): mitogen-activated protein kinase 8 isoform X1 [K04440; EC 2.7.11.24]
* MAPK9 (129559467): mitogen-activated protein kinase 9 isoform X1 [K04440; EC 2.7.11.24]
* MAPK10 (129561625): mitogen-activated protein kinase 10 [K04440; EC 2.7.11.24]
* TP53 (129543141): cellular tumor antigen p53 [K04451]
* EP300 (129535642): histone acetyltransferase p300 [K04498; EC 2.3.1.48]
* CREBBP (129545322): CREB-binding protein [K04498; EC 2.3.1.48]
* HTT (129562208): huntingtin isoform X1 [K04533]
* HIP1 (129545632): huntingtin-interacting protein 1 isoform X1 [K04559]
* STX1A (129545621): syntaxin-1A isoform X1 [K04560]
* SOD2 (129560869): superoxide dismutase [Mn], mitochondrial [K04564; EC 1.15.1.1]
* SOD1 (129552765): superoxide dismutase [Cu-Zn] [K04565; EC 1.15.1.1]
* GRM5 (129549079): metabotropic glutamate receptor 5 [K04604]
* GNAQ (129556766): guanine nucleotide-binding protein G(q) subunit alpha [K04634]
* IFT57 (129551447): intraflagellar transport protein 57 [K04638]
* CLTA (129556821): clathrin light chain A isoform X1 [K04644]
* CLTB (129558423): clathrin light chain B [K04645]
* CLTC (129539313): clathrin heavy chain 1 isoform X1 [K04646]
* HAP1 (129544400): LOW QUALITY PROTEIN: huntingtin-associated protein 1 [K04647]
* DCTN1 (129539355): dynactin subunit 1 isoform X1 [K04648]
* SP1 (129535764): transcription factor Sp1 [K04684]
* CACNA1B (129539723): voltage-dependent N-type calcium channel subunit alpha-1B [K04849]
* ITPR1 (129548039): inositol 1,4,5-trisphosphate receptor type 1 [K04958]
* KCNJ10 (129541118): potassium inwardly-rectifying channel subfamily J member 10 [K05003]
* KCNJ10 (129541331): potassium inwardly-rectifying channel subfamily J member 10 [K05003]
* GRIA1 (129559020): glutamate receptor 1 isoform X1 [K05197]
* GRIA2 (129542260): glutamate receptor 2 [K05198]
* GRIA3 (129564201): glutamate receptor 3 [K05199]
* GRIA4 (129554234): glutamate receptor 4 [K05200]
* GRIN1 (129539066): glutamate receptor ionotropic, NMDA 1 [K05208]
* GRIN2B (129536255): glutamate receptor ionotropic, NMDA 2B [K05210]
* SLC1A2 (129554755): solute carrier family 1 (glial high affinity glutamate transporter), member 2 [K05613]
* SLC1A3 (129553315): excitatory amino acid transporter 1 isoform X1 [K05614]
* TGM2 (129563390): protein-glutamine gamma-glutamyltransferase 2 [K05625; EC 2.3.2.13]
* PLCB3 (129548814): 1-phosphatidylinositol 4,5-bisphosphate phosphodiesterase beta-3 isoform X1 [K05858; EC 3.1.4.11]
* PLCB4 (129556526): 1-phosphatidylinositol 4,5-bisphosphate phosphodiesterase beta-4 isoform X1 [K05858; EC 3.1.4.11]
* PLCB1 (129556560): 1-phosphatidylinositol 4,5-bisphosphate phosphodiesterase beta-1 isoform X1 [K05858; EC 3.1.4.11]
* PLCB2 (129563187): 1-phosphatidylinositol 4,5-bisphosphate phosphodiesterase beta-2 isoform X1 [K05858; EC 3.1.4.11]
* VDAC1 (129558217): voltage-dependent anion-selective channel protein 1 [K05862]
* SLC25A5 (129535024): ADP/ATP translocase 2 [K05863]
* SLC25A31 (129542617): ADP/ATP translocase 4 [K05863]
* SLC25A4 (129549309): ADP/ATP translocase 1 [K05863]
* SLC25A6 (129564629): ADP/ATP translocase 3 [K05863]
* CREB1 (129538457): cyclic AMP-responsive element-binding protein 1 isoform X1 [K05870]
* HDAC1 (129537916): histone deacetylase 1 isoform X1 [K06067; EC 3.5.1.98]
* 129540795: histone deacetylase 2-like [K06067; EC 3.5.1.98]
* 129547056: histone deacetylase 1-like [K06067; EC 3.5.1.98]
* 129554506: histone deacetylase 1-like [K06067; EC 3.5.1.98]
* 129555979: histone deacetylase 2-like [K06067; EC 3.5.1.98]
* HDAC2 (129560927): histone deacetylase 2 [K06067; EC 3.5.1.98]
* 129563241: histone deacetylase 2-like [K06067; EC 3.5.1.98]
* ADRM1 (129561284): proteasomal ubiquitin receptor ADRM1 isoform X1 [K06691]
* PSMD9 (129542628): 26S proteasome non-ATPase regulatory subunit 9 [K06693]
* PPARGC1A (129561477): peroxisome proliferator-activated receptor gamma coactivator 1-alpha isoform X1 [K07202]
* MTOR (129551531): serine/threonine-protein kinase mTOR isoform X1 [K07203; EC 2.7.11.1]
* TUBA8 (129536409): tubulin alpha-8 chain [K07374]
* 129536741: LOW QUALITY PROTEIN: tubulin alpha-1B chain-like [K07374]
* 129536760: tubulin alpha-1A chain isoform X1 [K07374]
* 129536761: tubulin alpha-1C chain isoform X1 [K07374]
* 129536762: tubulin alpha-1C chain-like isoform X1 [K07374]
* 129537982: tubulin alpha-4A chain [K07374]
* 129538092: tubulin alpha-1D chain isoform X1 [K07374]
* TUBAL3 (129554739): tubulin alpha chain-like 3 [K07374]
* TUBB4B (129539645): tubulin beta-4B chain [K07375]
* 129543045: tubulin beta-4B chain-like [K07375]
* TUBB (129543147): tubulin beta chain [K07375]
* 129543421: tubulin beta-2B chain [K07375]
* TUBB2A (129543715): tubulin beta-2A chain [K07375]
* TUBB3 (129547355): uncharacterized protein LOC129547355 [K07375]
* TUBB6 (129549800): tubulin beta-6 chain [K07375]
* 129558972: tubulin beta chain-like [K07375]
* TUBB4A (129559232): tubulin beta-4A chain [K07375]
* TUBB1 (129561483): tubulin beta-1 chain [K07375]
* ULK2 (129544195): serine/threonine-protein kinase ULK2 isoform X1 [K08269; EC 2.7.11.1]
* ATG13 (129554798): autophagy-related protein 13 isoform X1 [K08331]
* PIK3R4 (129549374): phosphoinositide 3-kinase regulatory subunit 4 isoform X1 [K08333; EC 2.7.11.1]
* 129540359: beclin-2-like [K08334]
* BECN1 (129544444): beclin-1 [K08334]
* 129550493: LOW QUALITY PROTEIN: beclin-1-like [K08334]
* BECN2 (129551103): beclin-2 [K08334]
* 129552091: beclin-2-like [K08334]
* PPARG (129547724): peroxisome proliferator-activated receptor gamma isoform X1 [K08530]
* 129536239: cytochrome c [K08738]
* 129538389: cytochrome c [K08738]
* CYCS (129552526): cytochrome c [K08738]
* UCP1 (129542572): solute carrier family 25 (mitochondrial uncoupling protein), member 7 [K08769]
* ERN1 (129544549): serine/threonine-protein kinase/endoribonuclease IRE1 [K08852; EC 2.7.11.1, 3.1.26.-]
* CREB5 (129552502): cyclic AMP-responsive element-binding protein 5 isoform X1 [K09047]
* CREB3L4 (129540564): cyclic AMP-responsive element-binding protein 3-like protein 4 isoform X1 [K09048]
* CREB3L2 (129552685): cyclic AMP-responsive element-binding protein 3-like protein 2 isoform X1 [K09048]
* CREB3L1 (129554794): cyclic AMP-responsive element-binding protein 3-like protein 1 isoform X1 [K09048]
* CREB3 (129556793): cyclic AMP-responsive element-binding protein 3 isoform X1 [K09048]
* CREB3L3 (129559023): cyclic AMP-responsive element-binding protein 3-like protein 3 [K09048]
* REST (129561574): RE1-silencing transcription factor-like isoform X1 [K09222]
* 129561816: RE1-silencing transcription factor-like [K09222]
* PPIF (129555671): peptidyl-prolyl cis-trans isomerase F, mitochondrial [K09565; EC 5.2.1.8]
* BBC3 (129546622): bcl-2-binding component 3 isoform X1 [K10132]
* KIF5A (129535944): kinesin heavy chain [K10396; EC 5.6.1.3]
* KIF5C (129538351): kinesin heavy chain [K10396; EC 5.6.1.3]
* KIF5B (129558468): kinesin-1 heavy chain isoform X1 [K10396; EC 5.6.1.3]
* KLC4 (129543512): kinesin light chain 4 [K10407]
* KLC3 (129546675): kinesin light chain 3 [K10407]
* KLC2 (129548736): kinesin light chain 2 isoform X1 [K10407]
* KLC1 (129550693): kinesin light chain 1 isoform X1 [K10407]
* DNAH7 (129537602): dynein axonemal heavy chain 7 isoform X1 [K10408]
* DNAH6 (129539724): dynein axonemal heavy chain 6 [K10408]
* DNAH10 (129542177): dynein axonemal heavy chain 10 [K10408]
* DNAH2 (129543154): dynein axonemal heavy chain 2 isoform X1 [K10408]
* DNAH8 (129543198): dynein axonemal heavy chain 8 [K10408]
* DNAH9 (129543953): dynein axonemal heavy chain 9 isoform X1 [K10408]
* DNAH17 (129544657): dynein axonemal heavy chain 17 [K10408]
* DNAH3 (129545438): dynein axonemal heavy chain 3 [K10408]
* DNAH12 (129547534): dynein axonemal heavy chain 12 [K10408]
* DNAH1 (129547907): dynein axonemal heavy chain 1 [K10408]
* DNAH14 (129550990): dynein axonemal heavy chain 14 [K10408]
* DNAH11 (129552296): dynein axonemal heavy chain 11 [K10408]
* DNAH5 (129553363): dynein axonemal heavy chain 5 [K10408]
* DNAI1 (129557367): dynein axonemal intermediate chain 1 [K10409]
* DNALI1 (129541031): axonemal dynein light intermediate polypeptide 1 [K10410]
* DNAL1 (129562991): dynein axonemal light chain 1 isoform X1 [K10411]
* DNAL4 (129536927): dynein axonemal light chain 4 isoform X1 [K10412]
* DCTN2 (129537220): dynactin subunit 2 [K10424]
* DCTN3 (129556957): dynactin subunit 3 isoform X1 [K10425]
* DCTN4 (129558333): dynactin subunit 4 [K10426]
* DCTN5 (129545464): dynactin subunit 5 [K10427]
* DCTN6 (129549372): dynactin subunit 6 [K10428]
* DNAI2 (129538115): dynein axonemal intermediate chain 2 [K11143]
* NDUFB11 (129564391): NADH dehydrogenase [ubiquinone] 1 beta subcomplex subunit 11, mitochondrial [K11351]
* NDUFA12 (129536626): NADH dehydrogenase [ubiquinone] 1 alpha subcomplex subunit 12 [K11352]
* NDUFA13 (129559529): NADH dehydrogenase [ubiquinone] 1 alpha subcomplex subunit 13 [K11353]
* SIN3A (129550441): paired amphipathic helix protein Sin3a [K11644]
* AP2A1 (129546528): AP-2 complex subunit alpha-1 isoform X1 [K11824]
* AP2A2 (129548612): AP-2 complex subunit alpha-2 isoform X1 [K11824]
* AP2B1 (129539881): AP-2 complex subunit beta isoform X1 [K11825]
* AP2M1 (129545261): AP-2 complex subunit mu [K11826]
* AP2S1 (129546626): AP-2 complex subunit sigma [K11827]
* DLG4 (129542591): disks large homolog 4 isoform X1 [K11828]
* RCOR1 (129550677): REST corepressor 1 [K11829]
* TFAM (129555603): transcription factor A, mitochondrial [K11830]
* NRF1 (129552637): nuclear respiratory factor 1 [K11831]
* VDAC2 (129555687): voltage-dependent anion-selective channel protein 2 [K15040]
* VDAC3 (129549434): voltage-dependent anion-selective channel protein 3 [K15041]
* 129560157: voltage-dependent anion channel protein 3 [K15041]
* 129562882: voltage-dependent anion channel protein 3 [K15041]
* ACTR1B (129539640): beta-centractin isoform X1 [K16575]
* ACTR1A (129555401): alpha-centractin [K16575]
* ACTR10 (129562732): actin-related protein 10 [K16576]
* RB1CC1 (129559855): RB1-inducible coiled-coil protein 1 [K17589]
* ATG14 (129563556): beclin 1-associated autophagy-related key regulator [K17889]
* ATG2A (129548797): autophagy-related protein 2 homolog A [K17906]
* ATG2B (129550628): autophagy-related protein 2 homolog B isoform X1 [K17906]
* WIPI1 (129544785): WD repeat domain phosphoinositide-interacting protein 1 isoform X1 [K17908]
* WIPI2 (129545777): WD repeat domain phosphoinositide-interacting protein 2 [K17908]
* AMBRA1 (129554797): activating molecule in BECN1-regulated autophagy protein 1 isoform X1 [K17985]
* ATG101 (129535748): autophagy-related protein 101 isoform X1 [K19730]
* NRBF2 (129555797): nuclear receptor-binding factor 2 [K21246]
* ULK1 (129542526): serine/threonine-protein kinase ULK1 [K21357; EC 2.7.11.1]
